Organism: Prevotella multiformis DSM 16608. Proteins placed by automatic annotation (unreviewed entries).

Member: pyridoxal 5'-phosphate synthase (glutamine hydrolyzing) (EC 4.3.3.6). Genes: pdxS (HMPREF9141_0329, F0F413)
  aldehydo-D-ribose 5-phosphate + D-glyceraldehyde 3-phosphate + L-glutamine = pyridoxal 5'-phosphate + L-glutamate + phosphate + 3 H2O + H(+) [RHEA:31507]
Member: pyridoxal 5'-phosphate synthase (glutamine hydrolyzing) (EC 4.3.3.6); glutaminase (EC 3.5.1.2). Genes: pdxT (HMPREF9141_0330, F0F414)
  aldehydo-D-ribose 5-phosphate + D-glyceraldehyde 3-phosphate + L-glutamine = pyridoxal 5'-phosphate + L-glutamate + phosphate + 3 H2O + H(+) [RHEA:31507]
  L-glutamine + H2O = L-glutamate + NH4(+) [RHEA:15889]

Pathway: pyridoxal 5'-phosphate biosynthesis (cofactor biosynthesis) in Prevotella multiformis DSM 16608.
